Organism: Lonicera japonica
Source: MapMan bin assignment (PLAZA 5.0)

Genes assigned to this bin (3):
- Lj9A469T63
- Lj5A105T61
- Lj6A782T109

MapMan bin: Vesicle trafficking > post-Golgi trafficking > target membrane fusion > membrane fusion complexes > Qbc-type SNARE components > SNAP25-group component
Identifier: 22.3.5.1.3.1
Parent bin: Vesicle trafficking > post-Golgi trafficking > target membrane fusion > membrane fusion complexes > Qbc-type SNARE components
